One subsystem of 16bestgem Fucus serratus MALE, a genome-scale metabolic model of Fucus serratus: 5 reactions and 51 genes.

- (S)-malate + NADP+ <-> H+ + NADPH + oxaloacetate in the cytosol. malate dehydrogenase (NADP+), encoded by F_serratus_M_contig7701_18962_1 and F_serratus_M_contig301_9770_1.
- (S)-malate + NADP+ -> pyruvate + CO2 + NADPH in the cytosol. (S)-Malate:NADP+ oxidoreductase(oxaloacetate-decarboxylating), encoded by (F_serratus_M_contig60_16629_1) or (F_serratus_M_contig589_16396_1 and F_serratus_M_contig3794_11937_1) or (F_serratus_M_contig255_8190_1) or (F_serratus_M_contig3_9719_1) or (F_serratus_M_contig588_16388_1).
- ATP + pyruvate + phosphate <-> H+ + phosphoenolpyruvate + AMP + diphosphate in the cytosol. ATP:pyruvate,orthophosphate phosphotransferase, encoded by (F_serratus_M_contig1866_5314_1 and F_serratus_M_contig3905_12221_1) or (F_serratus_M_contig3905_12221_1) or (F_serratus_M_contig1866_5314_1).
- phosphoenolpyruvate + hydrogencarbonate -> phosphate + oxaloacetate in the cytosol. PEP carboxylase, encoded by (F_serratus_M_contig6776_17793_1 and F_serratus_M_contig580_16274_1 and F_serratus_M_contig1561_3765_1) or (F_serratus_M_contig124_1838_1).
- hydrogencarbonate + H+ <-> CO2 + H2O in the cytosol. Carbonic acid hydro-lyase, encoded by (F_serratus_M_contig7365_18605_1 and F_serratus_M_contig759_18840_1 and F_serratus_M_contig759_18841_1) or (F_serratus_M_contig1007_168_1 and F_serratus_M_contig2867_9202_1 and F_serratus_M_contig1730_4661_1 and F_serratus_M_contig3020_9828_1 and F_serratus_M_contig2452_7805_1 and F_serratus_M_contig4870_14508_1 and F_serratus_M_contig1730_4660_1 and F_serratus_M_contig6498_17453_1 and F_serratus_M_contig1164_1354_1 and F_serratus_M_contig1457_3231_1 and F_serratus_M_contig5189_15197_1) or (F_serratus_M_contig225_7042_1) or (F_serratus_M_contig3611_11544_1) or (F_serratus_M_contig3963_12317_1 and F_serratus_M_contig6820_17880_1 and F_serratus_M_contig2971_9602_1 and F_serratus_M_contig360_11515_1 and F_serratus_M_contig535_15438_1 and F_serratus_M_contig535_15437_1 and F_serratus_M_contig889_20262_1 and F_serratus_M_contig3368_10782_1 and F_serratus_M_contig2971_9601_1 and F_serratus_M_contig2971_9599_1 and F_serratus_M_contig535_15439_1 and F_serratus_M_contig2475_7873_1 and F_serratus_M_contig360_11516_1 and F_serratus_M_contig889_20260_1 and F_serratus_M_contig263_8450_1 and F_serratus_M_contig3027_9836_1 and F_serratus_M_contig225_7038_1 and F_serratus_M_contig225_7042_1 and F_serratus_M_contig889_20261_1 and F_serratus_M_contig2897_9271_1) or (F_serratus_M_contig3963_12317_1 and F_serratus_M_contig6820_17880_1 and F_serratus_M_contig2971_9602_1 and F_serratus_M_contig360_11515_1 and F_serratus_M_contig535_15438_1 and F_serratus_M_contig535_15437_1 and F_serratus_M_contig889_20262_1 and F_serratus_M_contig3368_10782_1 and F_serratus_M_contig2971_9601_1 and F_serratus_M_contig2971_9599_1 and F_serratus_M_contig535_15439_1 and F_serratus_M_contig2475_7873_1 and F_serratus_M_contig360_11516_1 and F_serratus_M_contig889_20260_1 and F_serratus_M_contig263_8450_1 and F_serratus_M_contig3027_9836_1 and F_serratus_M_contig225_7038_1 and F_serratus_M_contig889_20261_1 and F_serratus_M_contig2897_9271_1) or (F_serratus_M_contig277_8905_1) or (F_serratus_M_contig759_18841_1 and F_serratus_M_contig759_18840_1 and F_serratus_M_contig7365_18605_1 and F_serratus_M_contig3611_11544_1) or (F_serratus_M_contig3963_12317_1) or (F_serratus_M_contig263_8450_1 and F_serratus_M_contig535_15438_1 and F_serratus_M_contig535_15437_1 and F_serratus_M_contig6820_17880_1 and F_serratus_M_contig535_15439_1) or (F_serratus_M_contig759_18840_1) or (F_serratus_M_contig889_20262_1) or (F_serratus_M_contig360_11515_1 and F_serratus_M_contig2971_9601_1 and F_serratus_M_contig3027_9836_1 and F_serratus_M_contig889_20261_1 and F_serratus_M_contig2475_7873_1) or (F_serratus_M_contig2971_9602_1 and F_serratus_M_contig3368_10782_1 and F_serratus_M_contig2971_9599_1 and F_serratus_M_contig360_11516_1 and F_serratus_M_contig889_20260_1 and F_serratus_M_contig2897_9271_1) or (F_serratus_M_contig2867_9202_1 and F_serratus_M_contig3020_9828_1) or (F_serratus_M_contig225_7038_1) or (F_serratus_M_contig2452_7805_1 and F_serratus_M_contig1730_4660_1 and F_serratus_M_contig4870_14508_1 and F_serratus_M_contig1164_1354_1 and F_serratus_M_contig1457_3231_1 and F_serratus_M_contig5189_15197_1) or (F_serratus_M_contig759_18841_1) or (F_serratus_M_contig468_14073_1).

Subsystem: C4 photosynthetic carbon assimilation cycle, NADP-ME type